Organism: Glycine max
Source: MapMan bin assignment (MapMan store resource 533)

Genes assigned to this bin (2):
- LOC100779465 (AP-4 complex subunit sigma)
- LOC100306047 (uncharacterized LOC100306047)

MapMan bin: Vesicle trafficking > multi-pathway trafficking regulation > clathrin coated vesicle (CCV) machinery > AP-4 vacuole cargo adaptor complex > small subunit sigma (AP4S)
Identifier: 22.5.1.5.4
Parent bin: Vesicle trafficking > multi-pathway trafficking regulation > clathrin coated vesicle (CCV) machinery > AP-4 vacuole cargo adaptor complex
